Pathway: Arachidonic acid metabolism - Microbulbifer agarilyticus
KEGG pathway maga00590
Organism: Microbulbifer agarilyticus (Prokaryotes > Bacteria > other Gammaproteobacteria > Microbulbifer)
Derived from the reference map by orthology, which does not show that the pathway is active here.
Only part of this genome's gene assignments is listed here.
Class: Metabolism > Lipid metabolism

Reactions
* Phosphatidylcholine <=> Arachidonate. Phosphatidylcholine + H2O <=> 1-Acyl-sn-glycero-3-phosphocholine + Arachidonate (R01317, EC 3.1.1.4). Catalysed by phospholipase A1/A2: Mag101_12960.
* Leukotriene A4 => Leukotriene B4. Leukotriene A4 + H2O <=> Leukotriene B4 (R03057, EC 3.3.2.6). Catalysed by leukotriene-A4 hydrolase: Mag101_16315.
